Inositol phosphate metabolism - Nitratiruptor sp. SB155-2
KEGG pathway nis00562
Organism: Nitratiruptor sp. SB155-2 (Prokaryotes > Bacteria > Campylobacterota > Nitratiruptor)
The steps and any description are KEGG's general ones. This genome's genes are matched to them by orthology.
Class: Metabolism > Carbohydrate metabolism

Reactions
1D-myo-Inositol 3-phosphate => myo-Inositol. 1D-myo-Inositol 3-phosphate + H2O <=> myo-Inositol + Orthophosphate (R01187, EC 3.1.3.25). Catalysed by myo-inositol-1(or 4)-monophosphatase: NIS_1199, suhB (NIS_1712).
Inositol 1-phosphate => myo-Inositol. Inositol 1-phosphate + H2O <=> myo-Inositol + Orthophosphate (R01185, EC 3.1.3.25). Catalysed by myo-inositol-1(or 4)-monophosphatase: NIS_1199, suhB.
Glycerone phosphate => D-Glyceraldehyde 3-phosphate. D-Glyceraldehyde 3-phosphate <=> Glycerone phosphate (R01015, EC 5.3.1.1). Catalysed by triosephosphate isomerase (TIM): tpiA (NIS_1490).
myo-Inositol 4-phosphate => myo-Inositol. myo-Inositol 4-phosphate + H2O <=> myo-Inositol + Orthophosphate (R01186, EC 3.1.3.25). Catalysed by myo-inositol-1(or 4)-monophosphatase: NIS_1199, suhB.

Compounds on the reference map, across all species
Acetyl-CoA; D-Glucose 6-phosphate; Glycerone phosphate; D-Glyceraldehyde 3-phosphate; myo-Inositol; D-Glucuronate; 3-Oxopropanoate; D-Tagaturonate; 1,2-Diacyl-sn-glycerol; 2,4,6/3,5-Pentahydroxycyclohexanone; Inositol 1-phosphate; 1-Phosphatidyl-D-myo-inositol; Phytic acid; 1D-myo-Inositol 1,4-bisphosphate; 1D-myo-Inositol 1,3,4-trisphosphate; D-myo-Inositol 1,4,5-trisphosphate; 1D-myo-Inositol 1,3,4,5-tetrakisphosphate; 1-Phosphatidyl-1D-myo-inositol 4-phosphate; 1D-myo-Inositol 1,3,4,5,6-pentakisphosphate; myo-Inositol 4-phosphate; D-Bornesitol; L-Bornesitol; 1D-myo-Inositol 3-phosphate; D-myo-Inositol 1,3-bisphosphate; D-myo-Inositol 3,4-bisphosphate; 3D-3,5/4-Trihydroxycyclohexane-1,2-dione; 1D-myo-Inositol 1,3,4,6-tetrakisphosphate; 1D-myo-Inositol 3,4,5,6-tetrakisphosphate; 1-Phosphatidyl-1D-myo-inositol 3-phosphate; D-myo-Inositol 1,2,4,5,6-pentakisphosphate; Inositol 1,2,3,5,6-pentakisphosphate; 1-Phosphatidyl-D-myo-inositol 4,5-bisphosphate; Phosphatidylinositol-3,4,5-trisphosphate; scyllo-Inositol; 2-Deoxy-5-keto-D-gluconic acid; 2-Deoxy-5-keto-D-gluconic acid 6-phosphate; 1-Phosphatidyl-1D-myo-inositol 3,4-bisphosphate; 1D-myo-Inositol 1,4,5,6-tetrakisphosphate; 1-Phosphatidyl-1D-myo-inositol 3,5-bisphosphate; 1-Phosphatidyl-1D-myo-inositol 5-phosphate; 5-Deoxy-D-glucuronate; CDP-1L-myo-inositol; Bis(1L-myo-inositol)-3,1'-phosphate 1-phosphate; 1D-chiro-Inositol; 1-Keto-D-chiro-inositol; 3-Dehydro-scyllo-inosose; 5-Dehydro-L-gluconate

Related pathways
Glycolysis / Gluconeogenesis; Citrate cycle (TCA cycle); Pentose and glucuronate interconversions; Glycerophospholipid metabolism
